A KEGG organism pathway
Organism: Plectropomus leopardus (leopard coralgrouper) (Eukaryotes > Animals > Fishes > other Teleostei)
Derived from the reference map by orthology, which does not show that the pathway is active here.

[Genes]
  cftr (121950083): cystic fibrosis transmembrane conductance regulator [K05031; EC 5.6.1.6]
  abcc8 (121949949): ATP-binding cassette sub-family C member 8 isoform X1 [K05032]
  121941839: phospholipid-transporting ATPase ABCA1-like isoform X1 [K05641]
  121961901: phospholipid-transporting ATPase ABCA1-like [K05641]
  abca7 (121965345): phospholipid-transporting ATPase ABCA1 [K05641]
  abca2 (121944901): ATP-binding cassette sub-family A member 2 isoform X1 [K05642]
  abca3b (121956554): phospholipid-transporting ATPase ABCA3 [K05643]
  121951205: retinal-specific phospholipid-transporting ATPase ABCA4-like [K05644]
  abca4a (121960485): LOW QUALITY PROTEIN: retinal-specific phospholipid-transporting ATPase ABCA4-like [K05644]
  abca12 (121948733): glucosylceramide transporter ABCA12 [K05646]
  abca5 (121958630): ATP-binding cassette sub-family A member 5 [K05648]
  tap1 (121945983): LOW QUALITY PROTEIN: antigen peptide transporter 1 [K05653; EC 7.4.2.14]
  tap2a (121958015): antigen peptide transporter 2a [K05654; EC 7.4.2.14]
  121964095: antigen peptide transporter 2-like [K05654; EC 7.4.2.14]
  abcb8 (121951866): mitochondrial potassium channel ATP-binding subunit [K05655]
  abcb9 (121943984): LOW QUALITY PROTEIN: ATP-binding cassette sub-family B member 9 [K05656]
  abcb10 (121951283): ATP-binding cassette sub-family B member 10, mitochondrial [K05657]
  abcb4 (121945832): LOW QUALITY PROTEIN: ATP-binding cassette, sub-family B (MDR\/TAP), member 4 [K05658; EC 7.6.2.2]
  abcb6b (121948645): ATP-binding cassette sub-family B member 6 [K05661]
  abcb6a (121962940): ATP-binding cassette, sub-family B (MDR\/TAP), member 6a [K05661]
  abcb7 (121948317): iron-sulfur clusters transporter ABCB7, mitochondrial [K05662]
  abcb11a (121948817): bile salt export pump [K05664]
  abcb11b (121962974): bile salt export pump-like [K05664]
  abcc6a (121941621): multidrug resistance-associated protein 1 isoform X1 [K05665; EC 7.6.2.3]
  121945446: multidrug resistance-associated protein 1-like [K05665; EC 7.6.2.3]
  abcc1 (121957299): multidrug resistance-associated protein 1 isoform X1 [K05665; EC 7.6.2.3]
  abcc2 (121954269): canalicular multispecific organic anion transporter 1 isoform X1 [K05666]
  abcc3 (121958547): LOW QUALITY PROTEIN: ATP-binding cassette sub-family C member 3 [K05667]
  wu:fb13g09 (121947879): multidrug resistance-associated protein 5 [K05668]
  abcc12 (121941407): LOW QUALITY PROTEIN: ATP-binding cassette sub-family C member 12 [K05672]
  121948923: ATP-binding cassette sub-family C member 4-like [K05673]
  abcd1 (121947135): ATP-binding cassette sub-family D member 1 [K05675; EC 7.6.2.4]
  abcd2 (121961364): ATP-binding cassette sub-family D member 2-like [K05676; EC 7.6.2.4]
  abcd3a (121961009): ATP-binding cassette sub-family D member 3a [K05677; EC 7.6.2.4]
  abcd4 (121955151): ATP-binding cassette sub-family D member 4 [K05678; EC 7.6.2.8]
  121943567: ATP-binding cassette sub-family G member 4-like [K05680]
  abcg4a (121952603): ATP-binding cassette sub-family G member 4 [K05680]
  abcg2b (121942212): broad substrate specificity ATP-binding cassette transporter ABCG2b [K05681]
  abcg2d (121942293): broad substrate specificity ATP-binding cassette transporter ABCG2d [K05681]
  abcg2a (121962090): LOW QUALITY PROTEIN: broad substrate specificity ATP-binding cassette transporter ABCG2-like [K05681]
  abcg5 (121954909): ATP-binding cassette sub-family G member 5 [K05683]
  abcg8 (121954768): ATP-binding cassette sub-family G member 8 [K05684]

The pathway described above: ABC transporters - Plectropomus leopardus (leopard coralgrouper)
KEGG pathway plep02010
Class: Environmental Information Processing > Membrane transport
